DNA damage response > homologous recombination repair (HR)
Miscanthus sinensis, MapMan bin assignment (PLAZA 5.0)

Identifier: 14.3
Parent bin: DNA damage response
Child terms with annotated genes: DNA damage response > homologous recombination repair (HR) > BRCA1-BARD1 DNA-damage response heterodimer (10); DNA damage response > homologous recombination repair (HR) > BRCC DNA-damage response complex (13); DNA damage response > homologous recombination repair (HR) > DNA resection MRE11-RAD50-NBS1 (MRN) complex (7); DNA damage response > homologous recombination repair (HR) > exonuclease (EXO1) (2); DNA damage response > homologous recombination repair (HR) > repair factor (MDC1) (4); DNA damage response > homologous recombination repair (HR) > Smc5-Smc6 complex (27); DNA damage response > homologous recombination repair (HR) > ssDNA endonuclease (COM1/SAE2) (2); DNA damage response > homologous recombination repair (HR) > single-strand annealing (SSA) pathway (3)

DNA damage response > homologous recombination repair (HR) > BRCA1-BARD1 DNA-damage response heterodimer (10):
- Misin06G221300
- Misin07G391100
- Misin08G182900
- Misin11G139900
- Misin12G146400
- Misin16G180100
- Misin16G196600
- Misin17G198000
- MisinT368600
- MisinT478600

DNA damage response > homologous recombination repair (HR) > BRCC DNA-damage response complex (13):
Misin03G315500, Misin04G344800, Misin09G174200, Misin12G000300, Misin14G098500, Misin15G112500, Misin17G219800, Misin17G220800, Misin18G046100, Misin18G267000, Misin19G042500, Misin19G263800, MisinT334500

DNA damage response > homologous recombination repair (HR) > DNA resection MRE11-RAD50-NBS1 (MRN) complex (7):
- Misin01G194600
- Misin08G139100
- Misin12G241000
- Misin07G374600
- Misin13G043300
- Misin02G187100
- Misin08G139200

DNA damage response > homologous recombination repair (HR) > exonuclease (EXO1) (2):
Misin15G102600 Misin18G086400

DNA damage response > homologous recombination repair (HR) > repair factor (MDC1) (4):
- Misin06G408300
- Misin16G053200
- MisinT435200
- MisinT533100

DNA damage response > homologous recombination repair (HR) > Smc5-Smc6 complex (27):
Misin01G003500, Misin03G018900, Misin03G132700, Misin04G028400, Misin04G079400, Misin04G157600, Misin05G003200, Misin05G005400, Misin07G065300, Misin07G073800, Misin07G483200, Misin08G066100, Misin08G094300, Misin09G007600, Misin10G006100, Misin13G182200, Misin14G025800, Misin15G015300, Misin16G228100, Misin17G241100, Misin18G192300, Misin18G236900, Misin19G186100, Misin19G265600, MisinT133900,
MisinT134000, MisinT134200

DNA damage response > homologous recombination repair (HR) > ssDNA endonuclease (COM1/SAE2) (2):
Misin18G186100 Misin19G183000

DNA damage response > homologous recombination repair (HR) > single-strand annealing (SSA) pathway (3):
- Misin05G366800
- Misin06G339000
- Misin17G026700
